# Protein modification > lipidation > Cys-linked S-acylation > protein S-acyltransferase (PAT10)

Organism: Arabidopsis thaliana
Source: MapMan bin assignment (MapMan store resource 532)

Genes assigned to this bin (1):
- AT3G51390 (DHHC-type zinc finger family protein)

Identifier: 18.3.3.4
Parent bin: Protein modification > lipidation > Cys-linked S-acylation
